Organism: Homo sapiens
Evidence: text mining, prediction, high-throughput screens or automatic expansion of pathway diagrams; not curated as such by hand

Text-mined or predicted regulation:
1. IRF1 (Interferon regulatory factor 1) induces transcription of [this gene product] [ExTRI; PMID 11777545, 14530341, 8990383, 9858567]
2. NFKB1 complex induces transcription of [this gene product] [ExTRI; PMID 1423646, 1675604, 1756724, 19665994]
3. NFKB1+NFKB2 complex induces transcription of [this gene product] [ExTRI; PMID 1423646, 1675604, 1756724, 19665994]
4. NFKB1+REL complex induces transcription of [this gene product] [ExTRI; PMID 1423646, 1675604, 1756724, 19665994]
5. NFKB1+RELA complex induces transcription of [this gene product] [ExTRI; PMID 1423646, 1675604, 1756724, 19665994]
6. NFKB1+RELB complex induces transcription of [this gene product] [ExTRI; PMID 1423646, 1675604, 1756724, 19665994]
7. NFKB2 complex induces transcription of [this gene product] [ExTRI; PMID 1423646, 1675604, 1756724, 19665994]
8. NFKB2+REL complex induces transcription of [this gene product] [ExTRI; PMID 1423646, 1675604, 1756724, 19665994]
9. NFKB2+RELA complex induces transcription of [this gene product] [ExTRI; PMID 1423646, 1675604, 1756724, 19665994]
10. NFKB2+RELB complex induces transcription of [this gene product] [ExTRI; PMID 1423646, 1675604, 1756724, 19665994]
11. REL complex induces transcription of [this gene product] [ExTRI; PMID 1423646, 1675604, 1756724, 19665994]
12. RELA complex induces transcription of [this gene product] [ExTRI; PMID 1423646, 1675604, 1756724, 19665994]
13. RELA+RELB complex induces transcription of [this gene product] [ExTRI; PMID 1423646, 1675604, 1756724, 19665994]
14. RELB complex induces transcription of [this gene product] [ExTRI; PMID 1423646, 1675604, 1756724, 19665994]
15. REL+RELA complex induces transcription of [this gene product] [ExTRI; PMID 1423646, 1675604, 1756724, 19665994]
16. REL+RELB complex induces transcription of [this gene product] [ExTRI; PMID 1423646, 1675604, 1756724, 19665994]
17. CTCF (Transcriptional repressor CTCF) induces transcription of [this gene product] [ExTRI, PAZAR, DoRothEA confidence D; PMID 18347100, 24634495]
18. NFKB1 (Nuclear factor NF-kappa-B p105 subunit) induces transcription of [this gene product] [ExTRI; PMID 1423646, 8428579]
19. SPI1 (Transcription factor PU.1) induces transcription of [this gene product] [ExTRI; PMID 22112519, 7814871]
20. TP53 (Cellular tumor antigen p53) induces transcription of [this gene product] [ExTRI; PMID 1400626, 1652755]
21. ZXDC (Zinc finger protein ZXDC) induces transcription of [this gene product] [ExTRI; PMID 16600381, 19777325]
22. ATF1 (Cyclic AMP-dependent transcription factor ATF-1) induces transcription of [this gene product] [ExTRI; PMID 12391222]
23. CEBPB (CCAAT/enhancer-binding protein beta) induces transcription of [this gene product] [ExTRI; PMID 12184911]
24. EZH2 (Histone-lysine N-methyltransferase EZH2) induces transcription of [this gene product] [ExTRI; PMID 22563434]
25. FOS (Protein c-Fos) induces transcription of [this gene product] [ExTRI, PAZAR, DoRothEA confidence D; PMID 1652755]
26. GATA6 (Transcription factor GATA-6) induces transcription of [this gene product] [ExTRI; PMID 16293227]
27. GLI2 (Transcription activator GLI2) represses transcription of [this gene product] [TFactS, DoRothEA confidence D; PMID 14691458]
28. HLF (Transcription factor HLF) induces transcription of [this gene product] [ExTRI; PMID 11952136]
29. IRF2 (Interferon regulatory factor 2) induces transcription of [this gene product] [ExTRI; PMID 11058120]
30. IRF4 (Interferon regulatory factor 4) induces transcription of [this gene product] [ExTRI; PMID 23776173]
31. KMT2A (Histone-lysine N-methyltransferase 2A) induces transcription of [this gene product] [ExTRI; PMID 20181089]
32. LHX2 (LIM/homeobox protein Lhx2) induces transcription of [this gene product] [ExTRI; PMID 10825588]
33. MEF2A (Myocyte-specific enhancer factor 2A) induces transcription of [this gene product] [ExTRI; PMID 12663654]
34. MYOD1 (Myoblast determination protein 1) induces transcription of [this gene product] [ExTRI; PMID 1324916]
35. NFKB2 (Nuclear factor NF-kappa-B p100 subunit) induces transcription of [this gene product] [ExTRI; PMID 1423646]
36. NFX1 (Transcriptional repressor NF-X1) induces transcription of [this gene product] [ExTRI; PMID 12047746]
37. NFYB (Nuclear transcription factor Y subunit beta) induces transcription of [this gene product] [ExTRI; PMID 12697811]
38. NR2E3 (Photoreceptor-specific nuclear receptor) induces transcription of [this gene product] [ExTRI; PMID 17612644]
39. PHF20 (PHD finger protein 20) induces transcription of [this gene product] [ExTRI; PMID 16600381]
40. POU3F2 (POU domain, class 3, transcription factor 2) induces transcription of [this gene product] [ExTRI; PMID 7478537]
41. PRDM1 (PR domain zinc finger protein 1) induces transcription of [this gene product] [ExTRI; PMID 17300840]
42. RCOR2 (REST corepressor 2) induces transcription of [this gene product] [ExTRI; PMID 1423646]
43. RUNX1 (Runt-related transcription factor 1) induces transcription of [this gene product] [ExTRI; PMID 15699141]
44. SCX (Basic helix-loop-helix transcription factor scleraxis) induces transcription of [this gene product] [ExTRI; PMID 1652755]
45. STAT2 (Signal transducer and activator of transcription 2) induces transcription of [this gene product] [ENCODE-proximal, ExTRI; PMID 17579067]
46. TSHZ1 (Teashirt homolog 1) induces transcription of [this gene product] [ExTRI; PMID 8262966]
47. YBX1 (Y-box-binding protein 1) induces transcription of [this gene product] [ExTRI; PMID 8163940]
48. ZBTB7B (Zinc finger and BTB domain-containing protein 7B) induces transcription of [this gene product] [ExTRI; PMID 24246226]
49. ZFX (Zinc finger X-chromosomal protein) induces transcription of [this gene product] [ExTRI; PMID 8657576]
50. ZNF91 (Zinc finger protein 91) induces transcription of [this gene product] [ExTRI; PMID 8568247]
51. ZXDA (Zinc finger X-linked protein ZXDA) induces transcription of [this gene product] [ExTRI; PMID 19777325]
52. Transcription factors without a cited paper, each regulates transcription of [this gene product]: ATF2 [RegNetwork, TRED, DoRothEA confidence D]; EGR1, FOXP1, GATA2, SOX2, TAL1 [PAZAR, DoRothEA confidence D]; ETS1 [ARACNe-GTEx, PAZAR, DoRothEA confidence D]

Target: HLA-E
Identifier: P13747
Protein name: HLA class I histocompatibility antigen, alpha chain E